Hydrogen sulfide biosynthesis in Paracidovorax cattleyae

Class: Sulfur metabolism. Proteins placed by automatic annotation (unreviewed entries).

Sub-pathway: sulfite from sulfate
Step 2 of 3: adenylyl-sulfate kinase (EC 2.7.1.25). Genes: cysC (SAMN04489708_14016, A0A1H0WI13)
  adenosine 5'-phosphosulfate + ATP = 3'-phosphoadenylyl sulfate + ADP + H(+) [RHEA:24152]
